One subsystem of 1891644.4 (emmamglass/ProbioticsAndWomensHealth), a genome-scale metabolic model of Epidermidibacterium keratini: 24 reactions and 74 genes.
The model file names no subsystems; reactions are grouped by the subsystem or pathway that their identifiers have in BiGG, VMH, KEGG or MetaCyc, so a group may be only a fragment of its pathway.
The model names genes by KEGG entries, such as eke:EK0264_14995. These are probably homologs, not this organism's own genes.

1. Phenylalanine Transaminase, EC 2.6.1.1, 2.6.1.5, 2.6.1.57
   Phenylpyruvate + L-Glutamate <-> L-Phenylalanine + 2-Oxoglutarate  (cytosol)
   Genes: eke:EK0264_14995 or eke:EK0264_10180 or eke:EK0264_07325 or eke:EK0264_11415 or eke:EK0264_01650

2. L-Phenylalanine:Oxygen Oxidoreductase (Decarboxylating), EC 1.11.1.21, 1.11.1.7, 1.13.12.9
   O2 + L-Phenylalanine -> H2O + CO2 + 2-Phenylacetamide  (cytosol)
   Genes: eke:EK0264_08330

3. 2-phenylacetamide amidohydrolase, EC 3.5.1.4
   H2O + H+ + 2-Phenylacetamide <-> NH3 + PACT  (cytosol)
   Genes: eke:EK0264_00820 or mvq:MYVA_1393 or eke:EK0264_00740 or eke:EK0264_09845 or eke:EK0264_19065 or lagg:B0E33_10030 or eke:EK0264_03270 or eke:EK0264_02730 or vei:Veis_0353

4. Phenylacetate-Coa Ligase, EC 6.2.1.30
   PACT + ATP + CoA -> Phenylacetyl-CoA + PPi + AMP + 2 H+  (cytosol)
   Genes: jab:VN23_07255 or eke:EK0264_09870 or dalk:DSCA_28400 or dba:Dbac_1405 or dwd:DSCW_47150

5. R09840, EC 3.1.2.-
   H2O + Phenylacetyl-CoA -> 2-phenylacetate + CoA + H+  (cytosol)
   Genes: eke:EK0264_01380 or glo:Glov_0130

6. Phenylacetyl-Coa:Oxygen Oxidoreductase (1,2-Epoxidizing), EC 1.14.13.149
   NADPH + O2 + H+ + Phenylacetyl-CoA -> H2O + NADP + 2-(1,2-Epoxy-1,2-dihydrophenyl)acetyl-CoA  (cytosol)
   Genes: rbm:TEF_06610 or eke:EK0264_09805 or eke:EK0264_09815 or eke:EK0264_09820 or eke:EK0264_09800 or eke:EK0264_09810 or dab:AUC44_01145

7. phenylacetyl-CoA:quinone oxidoreductase, EC 1.17.5.1
   H2O + 2 Chinone + Phenylacetyl-CoA <-> Phenylglyoxylyl-CoA + 2 Quinol  (cytosol)
   Genes: azd:CDA09_15515

8. phenylglyoxylyl-CoA hydrolase, EC 3.1.2.25
   H2O + Phenylglyoxylyl-CoA -> CoA + H+ + Benzoylformate  (cytosol)
   Genes: azd:CDA09_15515

9. L-Phenylalanine Carboxy-Lyase (Phenylethylamine-Forming), EC 4.1.1.28, 4.1.1.53
   L-Phenylalanine + H+ -> Phenethylamine + CO2  (cytosol)
   Genes: eke:EK0264_01535

10. Aminephen-Rxn.P, EC 1.4.3.21, 1.4.3.4, 1.4.3.6
   Phenethylamine + H2O + O2 -> alpha-Tolualdehyde + NH3 + H2O2  (cytosol)
   Genes: eke:EK0264_01960 or eke:EK0264_14455 or eke:EK0264_02090

11. 3-(3-Hydroxyphenyl)Propanoate,Nadh:Oxygen Oxidoreductase (2-Hydroxylating), EC 1.14.13.127
   Dihydro-3-coumaric acid + NADH + O2 + H+ -> 2,3-Dihydroxyphenylpropanoate + H2O + NAD  (cytosol)
   Genes: eke:EK0264_12225 or msm:MSMEG_2485 or rlg:Rleg_5524

12. (2E)-3-(3-Hydroxyphenyl)Prop-2-Enoate,Nadh:Oxygen Oxidoreductase (2-Hydroxylating), EC 1.14.13.127
   3-Coumaric acid + NADH + O2 + H+ -> 2,3-dihydroxicinnamic acid + H2O + NAD  (cytosol)
   Genes: eke:EK0264_12225 or msm:MSMEG_2485 or rlg:Rleg_5524

13. N-Benzoylglycine amidohydrolase, EC 3.5.1.32
   Hippurate + H2O <-> Glycine + Benzoate  (cytosol)
   Genes: cti:RALTA_B1819 or avi:Avi_4372

14. 2,3-Dehydroadipyl-Coa Hydratase, EC 4.2.1.17
   (3S)-3-Hydroxyadipyl-CoA <-> H2O + 5-Carboxy-2-pentenoyl-CoA  (cytosol)
   Genes: mcht:MCHIJ_42380 or eke:EK0264_11455 or eke:EK0264_09245 or eke:EK0264_12630 or psea:WY02_04845 or eke:EK0264_04320 or eke:EK0264_11445 or kpd:CW740_09280 or eke:EK0264_06175 or dex:HWD60_13890 or eke:EK0264_00305 or mkn:MKAN_10935 or eke:EK0264_12510 or muz:H4N58_18900 or eke:EK0264_00295

15. 3-oxo-5,6-dehydrosuberyl-CoA thiolase, EC 2.3.1.16
   (5Z)-7-carboxy-3-oxohept-5-enoyl-CoA + CoA <-> Acetyl-CoA + 5-Carboxy-2-pentenoyl-CoA  (cytosol)
   Genes: eke:EK0264_11395 or eke:EK0264_10345 or bsb:Bresu_2021 or ase:ACPL_5517 or aalg:AREALGSMS7_02917 or tum:CBW65_09670 or psuu:Psuf_001480 or eke:EK0264_04630 or eke:EK0264_04675

16. Succinyl-CoA:acetyl-CoA C-acyltransferase, EC 2.3.1.-, 2.3.1.16, 2.3.1.174
   Acetyl-CoA + Succinyl-CoA <-> 3-Oxoadipyl-CoA + CoA  (cytosol)
   Genes: eke:EK0264_09255 or eke:EK0264_17950

17. 3-Hydroxyadipyl-Coa Dehydrogenase, EC 1.1.1.157, 1.1.1.35
   NAD + (3S)-3-Hydroxyadipyl-CoA <-> NADH + H+ + 3-Oxoadipyl-CoA  (cytosol)
   Genes: kpd:CW740_09280 or eke:EK0264_16480

18. 2-(1,2-Epoxy-1,2-Dihydrophenyl)Acetyl-Coa Isomerase, EC 5.3.3.18
   2-Oxepin-2(3H)-ylideneacetyl-CoA -> 2-(1,2-Epoxy-1,2-dihydrophenyl)acetyl-CoA  (cytosol)
   Genes: eke:EK0264_11395 or eke:EK0264_10345 or bsb:Bresu_2021 or ase:ACPL_5517 or aalg:AREALGSMS7_02917 or tum:CBW65_09670 or psuu:Psuf_001480 or eke:EK0264_04630 or eke:EK0264_04675

19. trans-Cinnamate,NADH:oxygen oxidoreductase (2,3-hydroxylating), EC 1.14.12.19
   (E)-Cinnamate + NADH + O2 + H+ -> cis-3-(3-Carboxyethenyl)-3,5-cyclohexadiene-1,2-diol + NAD  (cytosol)
   Genes: eke:EK0264_06555 or eke:EK0264_17840 or rub:GBA63_09830 or eke:EK0264_02640

20. 3-phenylpropanoate,NADH:oxygen oxidoreductase (2,3-hydroxylating), EC 1.14.12.19
   Phenylpropanoate + NADH + O2 + H+ -> cis-3-(3-carboxyethyl)-3,5-cyclohexadiene-1,2-diol + NAD  (cytosol)
   Genes: eke:EK0264_06555 or eke:EK0264_17840 or rub:GBA63_09830 or eke:EK0264_02640

21. Phenylpyruvate Dioxygenase, EC 1.13.11.27
   O2 + Phenylpyruvate -> 2-Hydroxyphenylacetate + CO2  (cytosol)
   Genes: eke:EK0264_01965

22. 2-hydroxy-6-ketononotrienedioate hydrolase, EC 3.7.1.-, 3.7.1.14
   2-Hydroxy-6-ketononatrienedioate + H2O -> H+ + Fumarate + Oxopent-4-enoate  (cytosol)
   Genes: suls:Sdiek1_1335 or btf:YBT020_16225

23. 2-Hydroxy-6-Oxonona-2,4-Diene-1,9-Dioate Succinylhydrolase, EC 3.7.1.-, 3.7.1.14
   2-Hydroxy-6-oxonona-2,4-diene-1,9-dioate + H2O -> Succinate + H+ + Oxopent-4-enoate  (cytosol)
   Genes: suls:Sdiek1_1335 or btf:YBT020_16225

24. Caffeoyl-CoA O-methyltransferase, EC 2.1.1.104
   Caffeoyl-CoA + S-Adenosyl-L-methionine <-> Feruloyl-CoA + S-Adenosyl-homocysteine + H+  (cytosol)
   Genes: mhd:Marky_1547

Genes: eke:EK0264_14995, eke:EK0264_10180, eke:EK0264_07325, eke:EK0264_11415, eke:EK0264_01650, jab:VN23_07255, eke:EK0264_09870, dalk:DSCA_28400, dba:Dbac_1405, dwd:DSCW_47150, eke:EK0264_12225, msm:MSMEG_2485, rlg:Rleg_5524, cti:RALTA_B1819, avi:Avi_4372, eke:EK0264_00820, mvq:MYVA_1393, eke:EK0264_00740, eke:EK0264_09845, eke:EK0264_19065, lagg:B0E33_10030, eke:EK0264_03270, eke:EK0264_02730, vei:Veis_0353, mcht:MCHIJ_42380, eke:EK0264_11455, eke:EK0264_09245, eke:EK0264_12630, psea:WY02_04845, eke:EK0264_04320, eke:EK0264_11445, kpd:CW740_09280, eke:EK0264_06175, dex:HWD60_13890, eke:EK0264_00305, mkn:MKAN_10935, eke:EK0264_12510, muz:H4N58_18900, eke:EK0264_00295, eke:EK0264_01380, glo:Glov_0130, eke:EK0264_11395, eke:EK0264_10345, bsb:Bresu_2021, ase:ACPL_5517, aalg:AREALGSMS7_02917, tum:CBW65_09670, psuu:Psuf_001480, eke:EK0264_04630, eke:EK0264_04675, eke:EK0264_06555, eke:EK0264_17840, rub:GBA63_09830, eke:EK0264_02640, eke:EK0264_01965, rbm:TEF_06610, eke:EK0264_09805, eke:EK0264_09815, eke:EK0264_09820, eke:EK0264_09800, eke:EK0264_09810, dab:AUC44_01145, eke:EK0264_01960, eke:EK0264_14455, eke:EK0264_02090, eke:EK0264_08330, eke:EK0264_16480, azd:CDA09_15515, eke:EK0264_09255, eke:EK0264_17950, eke:EK0264_01535, suls:Sdiek1_1335, btf:YBT020_16225, mhd:Marky_1547

Subsystem: Phenylalanine metabolism